(S)-3-hydroxy-3-methylglutaryl-CoA degradation in Malurus cyaneus samueli

Class: Metabolic intermediate metabolism. Proteins placed by automatic annotation (unreviewed entries).

Sub-pathway: acetoacetate from (S)-3-hydroxy-3-methylglutaryl-CoA
Step 1 of 1: hydroxymethylglutaryl-CoA lyase (EC 4.1.3.4). Genes: ENSMCSG00000000195.1 (A0A8C5T5W0), ENSMCSG00000001644.1 (A0A8C5TAR1)
  (3S)-3-hydroxy-3-methylglutaryl-CoA = acetoacetate + acetyl-CoA [RHEA:24404]
